Lysosome - Camponotus floridanus (Florida carpenter ant)
KEGG pathway cfo04142
Organism: Camponotus floridanus (Florida carpenter ant) (Eukaryotes > Animals > Insects > Hymenoptera)
Derived from the reference map by orthology, which does not show that the pathway is active here.
Class: Cellular Processes > Transport and catabolism

Lysosomes are membrane-delimited organelles in animal cells serving as the cell's main digestive compartment to which all sorts of macromolecules are delivered for degradation. They contain more than 40 hydrolases in an acidic environment (pH of about 5). After synthesis in the ER, lysosomal enzymes are decorated with mannose-6-phosphate residues, which are recognized by mannose-6-phosphate receptors in the trans-Golgi network. They are packaged into clathrin-coated vesicles and are transported to late endosomes. Substances for digestion are acquired by the lysosomes via a series of processes including endocytosis, phagocytosis, and autophagy.

## Genes
- Chc (105257444): clathrin heavy chain [K04646]
- AP-2alpha (105249665): AP-2 complex subunit alpha isoform X1 [K11824]
- AP-2mu (105257996): AP-2 complex subunit mu [K11826]
- AP-2sigma (105257168): AP-2 complex subunit sigma [K11827]
- garnet (105253801): AP-3 complex subunit delta-1 [K12396]
- rb (105254852): AP-3 complex subunit beta-2 [K12397]
- carmine (105248098): AP-3 complex subunit mu-1 [K12398]
- or (105247811): AP-3 complex subunit sigma-2 isoform X1 [K12399]
- Blos1 (105255963): biogenesis of lysosome-related organelles complex 1 subunit 1 isoform X1 [K20185]
- Blos2 (105250387): biogenesis of lysosome-related organelles complex-1 subunit 2 [K16750]
- Blos4 (105257501): biogenesis of lysosome-related organelles complex 1 subunit 4 [K08366]
- Muted (105256145): biogenesis of lysosome-related organelles complex 1 subunit 5 isoform X2 [K20187]
- Pldn (105249057): biogenesis of lysosome-related organelles complex 1 subunit 6-like isoform X1 [K20188]
- Dysb (105250738): dysbindin protein homolog [K20189]
- 105249630: synaptosomal-associated protein 29-like [K08509]
- 105249688: synaptosomal-associated protein 29-like [K08509]
- Syx17 (105248923): syntaxin-17 [K08491]
- 105259017: formylglycine-generating enzyme [K13444; EC 1.8.3.7]
- Gnptab (105259355): N-acetylglucosamine-1-phosphotransferase subunits alpha/beta isoform X2 [K08239; EC 2.7.8.17]
- Lerp (105250922): cation-independent mannose-6-phosphate receptor [K06564]
- 105252892: uncharacterized protein LOC105252892 isoform X1 [K10089]
- 105256769: sensory neuron membrane protein 1 isoform X1 [K12384]
- AP-1gamma (105258427): AP-1 complex subunit gamma-1 isoform X5 [K12391]
- AP-1-2beta (105250853): AP-1 complex subunit beta-1 isoform X1 [K12392]
- AP-1mu (105254259): AP-1 complex subunit mu-1 [K12393]
- AP-1sigma (105250927): AP-1 complex subunit sigma-2 isoform X1 [K12394]
- Gga (105253019): ADP-ribosylation factor-binding protein GGA1 [K12404]
- SPG11 (105252224): spatacsin isoform X1 [K19026]
- Sptz (105253589): uncharacterized protein LOC105253589 [K19027]
- Cln3 (105249741): battenin [K12389]
- Vps29 (105257946): vacuolar protein sorting-associated protein 29 [K18467]
- Vps35 (105258021): vacuolar protein sorting-associated protein 35 isoform X1 [K18468]
- Vps26 (105250506): vacuolar protein sorting-associated protein 26B-like [K18466]
- Rab7 (105258904): ras-related protein rab7 [K07897; EC 3.6.5.2]
- Plekhm1 (105251232): pleckstrin homology domain-containing family M member 1 [K23282]
- 105248952: V-type proton ATPase catalytic subunit A [K02145; EC 7.1.2.2]
- Vha55 (105254536): V-type proton ATPase subunit B [K02147]
- Vha44 (105258946): V-type proton ATPase subunit C [K02148]
- 105251550: V-type proton ATPase subunit D [K02149]
- Vha36-1 (105255833): V-type proton ATPase subunit D [K02149]
- Vha26 (105255988): V-type proton ATPase subunit E [K02150]
- Vha14-1 (105254935): V-type proton ATPase subunit F [K02151]
- Vha13 (105248865): V-type proton ATPase subunit G [K02152]
- VhaSFD (105257265): V-type proton ATPase subunit H isoform X1 [K02144]
- Vha100-2 (105253863): V-type proton ATPase 116 kDa subunit a [K02154]
- Vha100-1 (105254546): V-type proton ATPase 116 kDa subunit a isoform X2 [K02154]
- VhaPPA1-1 (105251496): V-type proton ATPase 21 kDa proteolipid subunit [K03661]
- Vha16 (105253418): V-type proton ATPase 16 kDa proteolipid subunit [K02155]
- VhaAC39-1 (105248168): V-type proton ATPase subunit d [K02146]
- 105250472: V-type proton ATPase subunit e 2-like [K02153]
- 105248469: uncharacterized protein LOC105248469 [K03662]
- Rbcn-3A (105252696): dmX-like protein 2 isoform X1 [K24155]
- rogdi (105257897): protein rogdi isoform X1 [K24628]
- Rbcn-3B (105249466): WD repeat-containing protein 7 isoform X1 [K24738]
- mtd (105248174): nuclear receptor coactivator 7 isoform X1 [K25442]
- 105255249: lysosome-associated membrane glycoprotein 1 [K06528]
- 105256549: uncharacterized protein LOC105256549 isoform X1 [K28774]
- 105249794: CD63 antigen [K06497]
- 105249795: CD63 antigen [K06497]
- 105249796: CD63 antigen [K06497]
- 105258420: CD63 antigen [K06497]
- 105258424: 23 kDa integral membrane protein [K06497]
- Vamp7 (105258541): vesicle-associated membrane protein 7 [K08515]
- Arl8 (105247981): ADP-ribosylation factor-like protein 8B-A [K07955]
- Vps11 (105250267): vacuolar protein sorting-associated protein 11 homolog isoform X2 [K20179]
- Vps16A (105248322): vacuolar protein sorting-associated protein 16 homolog [K20180]
- dor (105255664): vacuolar protein sorting-associated protein 18 homolog isoform X1 [K20181]
- car (105254288): vacuolar protein sorting-associated protein 33A [K20182]
- Vps39 (105255899): vam6/Vps39-like protein [K20183]
- lt (105250669): vacuolar protein sorting-associated protein 41 homolog [K20184]
- 105255058: kxDL motif-containing protein CG10681 [K20818]
- BORCS5 (105250167): BLOC-1-related complex subunit 5 [K20819]
- BORCS6 (105248681): uncharacterized protein LOC105248681 isoform X1 [K20820]
- BORCS7 (105251805): BLOC-1-related complex subunit 7 [K20821]
- 105256971: BLOC-1-related complex subunit 8 homolog [K20822]
- Tor (105256945): serine/threonine-protein kinase mTOR isoform X1 [K07203; EC 2.7.11.1]
- raptor (105255545): regulatory-associated protein of mTOR isoform X1 [K07204]
- PRAS40 (105249652): uncharacterized protein LOC105249652 [K16184]
- Lst8 (105253018): target of rapamycin complex subunit lst8 [K08266]
- Tti1 (105256140): TELO2-interacting protein 1 homolog isoform X1 [K20403]
- RagA-B (105254403): ras-related GTP-binding protein A [K16185]
- RagC-D (105254599): ras-related GTP-binding protein C [K16186]
- Lamtor1 (105251274): ragulator complex protein LAMTOR1 [K20397]
- Lamtor2 (105253561): ragulator complex protein LAMTOR2 [K20398]
- Lamtor3 (105250254): ragulator complex protein LAMTOR3-A [K04370]
- Lamtor4 (105255971): ragulator complex protein LAMTOR4 homolog [K20399]
- Lamtor5 (105254710): uncharacterized protein LOC105254710 [K16344]
- 105256577: TLD domain-containing protein 1 [K27947]
- Mitf (105252673): microphthalmia-associated transcription factor isoform X1 [K09455]
- 105250370: sodium-coupled neutral amino acid transporter 9 [K14995]
- anchor (105250929): integral membrane protein GPR155 [K28455]
- FIG4 (105252411): polyphosphoinositide phosphatase isoform X1 [K22913; EC 3.1.3.-]
- fab1 (105249010): 1-phosphatidylinositol 3-phosphate 5-kinase isoform X1 [K00921; EC 2.7.1.150]
- 105252337: heparan-alpha-glucosaminide N-acetyltransferase-like isoform X1 [K10532; EC 2.3.1.78]
- 105252366: heparan-alpha-glucosaminide N-acetyltransferase isoform X1 [K10532; EC 2.3.1.78]
- 105251640: mucolipin-3 [K04994]
- Mvl (105254494): protein Malvolio isoform X1 [K21398]
- Cln7 (105248747): major facilitator superfamily domain-containing protein 8 isoform X1 [K12307]
- ClC-b (105256862): H(+)/Cl(-) exchange transporter 7 [K05016]
- Tpcn1 (105254849): two pore calcium channel protein 1 isoform X1 [K16896]
- Npc1a (105252991): NPC intracellular cholesterol transporter 1 isoform X1 [K12385]
- 105255252: NPC intracellular cholesterol transporter 1 homolog 1b [K12385]
- 105255275: patched domain-containing protein 3 isoform X1 [K12385]
- 105257106: patched domain-containing protein 3 isoform X1 [K12385]
- Npc2b (105250726): NPC intracellular cholesterol transporter 2 homolog a [K13443]
- 105252936: NPC intracellular cholesterol transporter 2 [K13443]
- 105255829: uncharacterized protein LOC105255829 [K13443]
- 105256783: MD-2-related lipid-recognition protein [K13443]
- 105249822: ATP-binding cassette sub-family A member 5 isoform X1 [K05648]
- Vps13 (105252880): vacuolar protein sorting-associated protein 13 isoform X1 [K19525]
- 105256599: vacuolar protein sorting-associated protein 13C isoform X1 [K19525]
- Osbp (105251206): oxysterol-binding protein 1 isoform X1 [K20456]
- 105257695: oxysterol-binding protein-related protein 2 [K20174]
- Ent1 (105249835): equilibrative nucleoside transporter 1 isoform X1 [K15014]
- Ent2 (105255853): equilibrative nucleoside transporter 1 isoform X1 [K15014]
- 105248495: proton-coupled amino acid transporter-like protein pathetic [K14209]
- path (105249390): proton-coupled amino acid transporter-like protein pathetic [K14209]
- 105250117: proton-coupled amino acid transporter-like protein pathetic [K14209]
- 105253768: proton-coupled amino acid transporter-like protein CG1139 [K14209]
- 105253832: proton-coupled amino acid transporter-like protein CG1139 [K14209]
- 105255562: proton-coupled amino acid transporter-like protein pathetic isoform X1 [K14209]
- 105259367: proton-coupled amino acid transporter 1 isoform X1 [K14209]
- 109609784: proton-coupled amino acid transporter-like protein pathetic [K14209]
- 105254105: uncharacterized protein LOC105254105 [K12386]
- Ctns (105254106): cystinosin homolog isoform X1 [K12386]
- Picot (105248072): putative inorganic phosphate cotransporter isoform X1 [K12301]
- 105251375: putative inorganic phosphate cotransporter [K12301]
- 105251376: putative inorganic phosphate cotransporter [K12301]
- 105253322: sialin [K12301]
- MFS10 (105258176): sialin [K12301]
- NaPi-T (105258519): sialin [K12301]
- 105247753: lysosomal aspartic protease-like [K01379; EC 3.4.23.5]
- 105247754: lysosomal aspartic protease-like [K01379; EC 3.4.23.5]
- 105247755: lysosomal aspartic protease-like isoform X1 [K01379; EC 3.4.23.5]
- 105247767: lysosomal aspartic protease [K01379; EC 3.4.23.5]
- 105248148: aspartic proteinase A3-like [K01379; EC 3.4.23.5]
- 105248149: lysosomal aspartic protease-like isoform X1 [K01379; EC 3.4.23.5]
- 105248337: lysosomal aspartic protease [K01379; EC 3.4.23.5]
- 105248997: lysosomal aspartic protease isoform X1 [K01379; EC 3.4.23.5]
- 105250119: lysosomal aspartic protease isoform X1 [K01379; EC 3.4.23.5]
- 105251298: lysosomal aspartic protease isoform X1 [K01379; EC 3.4.23.5]
- 105252159: lysosomal aspartic protease-like [K01379; EC 3.4.23.5]
- 105252160: lysosomal aspartic protease-like [K01379; EC 3.4.23.5]
- 105252875: lysosomal aspartic protease [K01379; EC 3.4.23.5]
- 105254123: lysosomal aspartic protease-like [K01379; EC 3.4.23.5]
- 105254125: lysosomal aspartic protease-like isoform X1 [K01379; EC 3.4.23.5]
- 105254126: lysosomal aspartic protease-like [K01379; EC 3.4.23.5]
- 105255112: lysosomal aspartic protease-like [K01379; EC 3.4.23.5]
- 105255113: lysosomal aspartic protease [K01379; EC 3.4.23.5]
- 105255172: aspartic proteinase A3-like [K01379; EC 3.4.23.5]
- 105255173: lysosomal aspartic protease [K01379; EC 3.4.23.5]
- 105255320: lysosomal aspartic protease-like [K01379; EC 3.4.23.5]
- 105255526: lysosomal aspartic protease-like [K01379; EC 3.4.23.5]
- 105255527: lysosomal aspartic protease-like [K01379; EC 3.4.23.5]
- 105256040: lysosomal aspartic protease [K01379; EC 3.4.23.5]
- 105256303: lysosomal aspartic protease [K01379; EC 3.4.23.5]
- 105256508: lysosomal aspartic protease isoform X1 [K01379; EC 3.4.23.5]
- 105257479: lysosomal aspartic protease [K01379; EC 3.4.23.5]
- 105257594: lysosomal aspartic protease [K01379; EC 3.4.23.5]
- 105257595: lysosomal aspartic protease [K01379; EC 3.4.23.5]
- 105257692: pepsin A-5 [K01379; EC 3.4.23.5]
- 105257694: lysosomal aspartic protease [K01379; EC 3.4.23.5]
- 105257830: lysosomal aspartic protease [K01379; EC 3.4.23.5]
- 105257919: aspartic proteinase A3 [K01379; EC 3.4.23.5]
- 105258344: lysosomal aspartic protease isoform X2 [K01379; EC 3.4.23.5]
- 105258491: lysosomal aspartic protease-like [K01379; EC 3.4.23.5]
- 105258678: lysosomal aspartic protease isoform X1 [K01379; EC 3.4.23.5]
- 105259409: lysosomal aspartic protease [K01379; EC 3.4.23.5]
- 112637054: lysosomal aspartic protease-like isoform X1 [K01379; EC 3.4.23.5]
- 112637320: lysosomal aspartic protease-like [K01379; EC 3.4.23.5]
- 112637482: lysosomal aspartic protease-like isoform X1 [K01379; EC 3.4.23.5]
- 112637490: lysosomal aspartic protease-like isoform X1 [K01379; EC 3.4.23.5]
- 112637953: lysosomal aspartic protease-like isoform X1 [K01379; EC 3.4.23.5]
- 112637954: lysosomal aspartic protease-like [K01379; EC 3.4.23.5]
- 112637955: lysosomal aspartic protease-like [K01379; EC 3.4.23.5]
- 112637956: lysosomal aspartic protease-like isoform X1 [K01379; EC 3.4.23.5]
- 112637957: lysosomal aspartic protease-like [K01379; EC 3.4.23.5]
- 112637958: lysosomal aspartic protease-like [K01379; EC 3.4.23.5]
- 112637959: lysosomal aspartic protease-like [K01379; EC 3.4.23.5]
- 112638135: lysosomal aspartic protease-like [K01379; EC 3.4.23.5]
- 112638136: lysosomal aspartic protease-like isoform X1 [K01379; EC 3.4.23.5]
- 112638138: lysosomal aspartic protease-like [K01379; EC 3.4.23.5]
- 112638139: lysosomal aspartic protease-like isoform X1 [K01379; EC 3.4.23.5]
- 112638151: lysosomal aspartic protease-like [K01379; EC 3.4.23.5]
- 112638152: renin-like [K01379; EC 3.4.23.5]
- 112638154: lysosomal aspartic protease-like [K01379; EC 3.4.23.5]
- 112638155: lysosomal aspartic protease-like isoform X1 [K01379; EC 3.4.23.5]
- 112638156: lysosomal aspartic protease-like [K01379; EC 3.4.23.5]
- 112638157: lysosomal aspartic protease-like [K01379; EC 3.4.23.5]
- 112638633: lysosomal aspartic protease-like [K01379; EC 3.4.23.5]
- 112638662: lysosomal aspartic protease-like [K01379; EC 3.4.23.5]
- 112638666: lysosomal aspartic protease-like [K01379; EC 3.4.23.5]
- 112639245: lysosomal aspartic protease-like [K01379; EC 3.4.23.5]
- 112639466: cathepsin D-like [K01379; EC 3.4.23.5]
- 112639467: lysosomal aspartic protease-like [K01379; EC 3.4.23.5]
- 112639473: lysosomal aspartic protease-like [K01379; EC 3.4.23.5]
- 112639474: lysosomal aspartic protease-like isoform X1 [K01379; EC 3.4.23.5]
- 112639479: lysosomal aspartic protease-like [K01379; EC 3.4.23.5]
- CtsL4 (105252674): cathepsin L1 isoform X1 [K01371; EC 3.4.22.38]
- 105254173: cathepsin L1 [K01365; EC 3.4.22.15]
- 105254176: cathepsin L1 [K01365; EC 3.4.22.15]
- 105256710: cathepsin O [K01374; EC 3.4.22.42]
- 105258784: beta-galactosidase [K12309; EC 3.2.1.23]
- 105248635: lysosomal alpha-glucosidase [K12316; EC 3.2.1.20]
- 105249005: glucosylceramidase [K01201; EC 3.2.1.45]
- 105257874: glucosylceramidase isoform X2 [K01201; EC 3.2.1.45]
- 112639910: glucosylceramidase-like [K01201; EC 3.2.1.45]
- 105249395: alpha-N-acetylgalactosaminidase isoform X1 [K01204; EC 3.2.1.49]
- Naglu (105257378): alpha-N-acetylglucosaminidase isoform X1 [K01205; EC 3.2.1.50]
- 105252146: beta-glucuronidase isoform X1 [K01195; EC 3.2.1.31]
- Fuca (105259371): alpha-L-fucosidase [K01206; EC 3.2.1.51]
- Hexo1 (105250745): chitooligosaccharidolytic beta-N-acetylglucosaminidase [K12373; EC 3.2.1.52]
- 105255235: beta-hexosaminidase subunit beta [K12373; EC 3.2.1.52]
- beta-Man (105259542): beta-mannosidase [K01192; EC 3.2.1.25]
- LManII (105250629): lysosomal alpha-mannosidase isoform X1 [K12311; EC 3.2.1.24]
- 105251112: hyaluronidase [K01197; EC 3.2.1.35]
- 105257710: arylsulfatase B isoform X1 [K01135; EC 3.1.6.12]
- 105259242: arylsulfatase B [K01135; EC 3.1.6.12]
- 105259243: arylsulfatase B isoform X1 [K01135; EC 3.1.6.12]
- 105259244: arylsulfatase B [K01135; EC 3.1.6.12]
- 105254293: N-acetylglucosamine-6-sulfatase [K01137; EC 3.1.6.14]
- Ids (105253432): iduronate 2-sulfatase [K01136; EC 3.1.6.13]
- Sgsh (105249090): N-sulphoglucosamine sulphohydrolase [K01565; EC 3.10.1.1]
- 105249191: LOW QUALITY PROTEIN: lipase 1 [K01052; EC 3.1.1.13]
- 105249734: lipase 3-like [K01052; EC 3.1.1.13]
- 105249750: lipase 3 isoform X1 [K01052; EC 3.1.1.13]
- 105252424: lipase 1 [K01052; EC 3.1.1.13]
- 105252425: lipase 3 [K01052; EC 3.1.1.13]
- 105252858: lipase 1 [K01052; EC 3.1.1.13]
- 105254132: lipase 3 [K01052; EC 3.1.1.13]
- 105254133: lipase 3-like isoform X1 [K01052; EC 3.1.1.13]
- 105255041: uncharacterized protein LOC105255041 isoform X1 [K01052; EC 3.1.1.13]
- 105255108: lipase 3 isoform X1 [K01052; EC 3.1.1.13]
- 105255602: LOW QUALITY PROTEIN: lipase 3 [K01052; EC 3.1.1.13]
- 105255749: lipase 3 [K01052; EC 3.1.1.13]
- 105256016: lipase 3-like [K01052; EC 3.1.1.13]
- 105256342: LOW QUALITY PROTEIN: lipase 3 [K01052; EC 3.1.1.13]
- 105256814: lipase 3-like [K01052; EC 3.1.1.13]
- 105257158: lipase 3 [K01052; EC 3.1.1.13]
- 105258343: lipase 3-like [K01052; EC 3.1.1.13]
- 105258348: lipase 1 [K01052; EC 3.1.1.13]
- 105258675: gastric triacylglycerol lipase isoform X1 [K01052; EC 3.1.1.13]
- 105259195: lipase 3 [K01052; EC 3.1.1.13]
- 109610142: lipase 3-like [K01052; EC 3.1.1.13]
- 112638142: lipase 3-like [K01052; EC 3.1.1.13]
- 112638145: lipase 3-like [K01052; EC 3.1.1.13]
- 112638146: lipase 3-like [K01052; EC 3.1.1.13]
- 112638150: lipase 3-like [K01052; EC 3.1.1.13]
- 112638160: lipase 3-like [K01052; EC 3.1.1.13]
- 112638635: lipase 1-like [K01052; EC 3.1.1.13]
- 112638637: lipase 3-like [K01052; EC 3.1.1.13]
- 105258965: group XV phospholipase A2 isoform X1 [K06129; EC 3.1.1.5]
- DNaseII (105249606): plancitoxin-1 [K01158; EC 3.1.22.1]
- 105254495: prostatic acid phosphatase [K14410; EC 3.1.3.2]
- 105257682: lysosomal acid phosphatase [K14410; EC 3.1.3.2]
- 105249440: sphingomyelin phosphodiesterase isoform X1 [K12350; EC 3.1.4.12]
- 105249886: sphingomyelin phosphodiesterase [K12350; EC 3.1.4.12]
- 112637142: sphingomyelin phosphodiesterase isoform X1 [K12350; EC 3.1.4.12]
- 105248121: N(4)-(Beta-N-acetylglucosaminyl)-L-asparaginase [K01444; EC 3.5.1.26]
- 105248126: N(4)-(Beta-N-acetylglucosaminyl)-L-asparaginase- like [K01444; EC 3.5.1.26]
- Sap-r (105258196): prosaposin [K12382]
- Ppt1 (105253573): palmitoyl-protein thioesterase 1 [K01074; EC 3.1.2.22]
- Ppt2 (105257229): lysosomal thioesterase PPT2 homolog isoform X1 [K01074; EC 3.1.2.22]
- 105248418: lipopolysaccharide-induced tumor necrosis factor-alpha factor [K19363]
- 105253597: lipopolysaccharide-induced tumor necrosis factor-alpha factor homolog [K19363]

## Compounds on the reference map, across all species
ATP; ADP; D-Mannose; D-Mannose 6-phosphate

## Related pathways
- Other glycan degradation; Glycosaminoglycan degradation; SNARE interactions in vesicular transport; Autophagy - animal; Endocytosis
